A KEGG organism pathway
Organism: Streptomyces rutgersensis (Prokaryotes > Bacteria > Actinomycetota > Streptomyces)
Genes are placed on KEGG's reference pathway by orthology. The organism may not use every step.

Reactions:
* 2-Hydroxy-2,4-pentadienoate => 4-Hydroxy-2-oxopentanoate. 2-Hydroxy-2,4-pentadienoate + H2O <=> 4-Hydroxy-2-oxopentanoate (R02601, EC 4.2.1.80). Catalysed by 2-keto-4-pentenoate hydratase: F0345_00720.
* 4-Hydroxy-2-oxopentanoate => Pyruvate + Acetaldehyde. Acetaldehyde + Pyruvate <=> 4-Hydroxy-2-oxopentanoate (R00750, EC 4.1.3.39). Catalysed by 4-hydroxy 2-oxovalerate aldolase: dmpG (F0345_00815).
* Acetaldehyde <=> Acetyl-CoA. Acetaldehyde + CoA + NAD+ <=> Acetyl-CoA + NADH + H+ (R00228, EC 1.2.1.10). Catalysed by acetaldehyde dehydrogenase: F0345_00820.

Name of this pathway: Xylene degradation - Streptomyces rutgersensis
KEGG pathway srug00622
Class: Metabolism > Xenobiotics biodegradation and metabolism
